Amino sugar and nucleotide sugar metabolism - Utexia brackfieldae
KEGG pathway ubr00520
Organism: Utexia brackfieldae (Prokaryotes > Bacteria > other Gammaproteobacteria > Utexia)
Genes are placed on KEGG's reference pathway by orthology. The organism may not use every step.
Only part of this genome's gene assignments is listed here.
Class: Metabolism > Glycan biosynthesis and metabolism

UDP-MurNAc biosynthesis, Fru-6P => UDP-MurNAc (module M00995, complete in this genome):
Step 1: D-Fructose 6-phosphate => D-Glucosamine 6-phosphate. L-Glutamine + D-Fructose 6-phosphate <=> L-Glutamate + D-Glucosamine 6-phosphate (R00768, EC 2.6.1.16). Catalysed by glutamine---fructose-6-phosphate transaminase (isomerizing): glmS (RHO15_02260).
Step 2: D-Glucosamine 6-phosphate <=> alpha-D-Glucosamine 1-phosphate. alpha-D-Glucosamine 1-phosphate <=> D-Glucosamine 6-phosphate (R02060, EC 5.4.2.10). Catalysed by phosphoglucosamine mutase: glmM (RHO15_00525).
Step 3: alpha-D-Glucosamine 1-phosphate => N-Acetyl-alpha-D-glucosamine 1-phosphate. Acetyl-CoA + alpha-D-Glucosamine 1-phosphate <=> CoA + N-Acetyl-alpha-D-glucosamine 1-phosphate (R05332, EC 2.3.1.157). Catalysed by bifunctional UDP-N-acetylglucosamine pyrophosphorylase / glucosamine-1-phosphate N-acetyltransferase: glmU (RHO15_02265).
Step 4: N-Acetyl-alpha-D-glucosamine 1-phosphate => UDP-N-acetyl-alpha-D-glucosamine. UTP + N-Acetyl-alpha-D-glucosamine 1-phosphate <=> Diphosphate + UDP-N-acetyl-alpha-D-glucosamine (R00416, EC 2.7.7.23). Catalysed by bifunctional UDP-N-acetylglucosamine pyrophosphorylase / glucosamine-1-phosphate N-acetyltransferase: glmU.
Step 5: UDP-N-acetyl-alpha-D-glucosamine => UDP-N-acetyl-3-(1-carboxyvinyl)-D-glucosamine. Phosphoenolpyruvate + UDP-N-acetyl-alpha-D-glucosamine <=> UDP-N-acetyl-3-(1-carboxyvinyl)-D-glucosamine + Orthophosphate (R00660, EC 2.5.1.7). Catalysed by UDP-N-acetylglucosamine 1-carboxyvinyltransferase: murA (RHO15_10365).
Step 6: UDP-N-acetyl-3-(1-carboxyvinyl)-D-glucosamine => UDP-N-acetylmuramate. UDP-N-acetylmuramate + NAD+ <=> UDP-N-acetyl-3-(1-carboxyvinyl)-D-glucosamine + NADH + H+ (R03191, EC 1.3.1.98). Catalysed by UDP-N-acetylmuramate dehydrogenase: murB (RHO15_04110). Alternatively: UDP-N-acetylmuramate + NADP+ <=> UDP-N-acetyl-3-(1-carboxyvinyl)-D-glucosamine + NADPH + H+ (R03192, EC 1.3.1.98). Catalysed by UDP-N-acetylmuramate dehydrogenase: murB.

UDP-Glc biosynthesis, Glc => UDP-Glc (module M00549, partly present):
Step 1: alpha-D-Glucose => alpha-D-Glucose 6-phosphate. Reaction R01786 or R02189.
Step 2: alpha-D-Glucose 6-phosphate <=> D-Glucose 1-phosphate. D-Glucose 1-phosphate <=> alpha-D-Glucose 6-phosphate (R00959, EC 5.4.2.2). Catalysed by phosphoglucomutase: pgm (RHO15_08425).
Step 3: D-Glucose 1-phosphate <=> UDP-glucose. UTP + D-Glucose 1-phosphate <=> Diphosphate + UDP-glucose (R00289, EC 2.7.7.9). Catalysed by UTP--glucose-1-phosphate uridylyltransferase: galU (RHO15_10510).

Further reactions:
N-Acetyl-D-glucosamine => N-Acetyl-D-glucosamine 6-phosphate. ATP + N-Acetyl-D-glucosamine <=> ADP + N-Acetyl-D-glucosamine 6-phosphate (R01201, EC 2.7.1.59). Catalysed by N-acetylglucosamine kinase: nagK (RHO15_09960).
D-Fructose 6-phosphate <=> D-Mannose 6-phosphate. D-Mannose 6-phosphate <=> D-Fructose 6-phosphate (R00772, EC 5.3.1.8). Catalysed by mannose-6-phosphate isomerase: manA (RHO15_06620).
UDP-glucose <=> UDP-alpha-D-galactose (R00291, EC 5.1.3.2). Catalysed by UDP-glucose 4-epimerase: galE (RHO15_09230).
N-Acetyl-D-glucosamine 6-phosphate => D-Glucosamine 6-phosphate. N-Acetyl-D-glucosamine 6-phosphate + H2O <=> D-Glucosamine 6-phosphate + Acetate (R02059, EC 3.5.1.25). Catalysed by N-acetylglucosamine-6-phosphate deacetylase: nagA (RHO15_00735).
N-Acetyl-D-glucosamine => N-Acetyl-D-glucosamine 6-phosphate. Protein N(pi)-phospho-L-histidine + N-Acetyl-D-glucosamine <=> Protein histidine + N-Acetyl-D-glucosamine 6-phosphate (R05199, EC 2.7.1.193). Catalysed by sugar PTS system EIIA component: crr (RHO15_00960).
Chitobiose => N-Acetyl-D-glucosamine. Chitobiose + H2O <=> 2 N-Acetyl-D-glucosamine (R00022, EC 3.2.1.52). Catalysed by beta-N-acetylhexosaminidase: nagZ (RHO15_08090).
N-Acetylmuramic acid 6-phosphate <=> N-Acetyl-D-glucosamine 6-phosphate. (R)-Lactate + N-Acetyl-D-glucosamine 6-phosphate <=> N-Acetylmuramic acid 6-phosphate + H2O (R08555, EC 4.2.1.126). Catalysed by N-acetylmuramic acid 6-phosphate etherase: murQ (RHO15_02560).
N-Acetylmuramate => N-Acetylmuramic acid 6-phosphate. N-Acetylmuramate + Protein N(pi)-phospho-L-histidine <=> N-Acetylmuramic acid 6-phosphate + Protein histidine (R08559, EC 2.7.1.192). Catalysed by sugar PTS system EIIA component: crr.
alpha-D-Glucose 6-phosphate <=> beta-D-Fructose 6-phosphate (R02740, EC 5.3.1.9). Catalysed by glucose-6-phosphate isomerase: pgi (RHO15_00955).
alpha-D-Glucose 6-phosphate <=> D-Fructose 6-phosphate (R13199, EC 5.3.1.9). Catalysed by glucose-6-phosphate isomerase: pgi.
D-Glucose 1-phosphate => dTDP-glucose. dTTP + D-Glucose 1-phosphate <=> Diphosphate + dTDP-glucose (R02328, EC 2.7.7.24). Catalysed by glucose-1-phosphate thymidylyltransferase: rfbA (RHO15_01440).
D-Mannose => D-Mannose 6-phosphate. Protein N(pi)-phospho-L-histidine + D-Mannose <=> Protein histidine + D-Mannose 6-phosphate (R02630, EC 2.7.1.191). Catalysed by mannose PTS system EIIC component: RHO15_07975.
D-Glucose => alpha-D-Glucose 6-phosphate. Protein N(pi)-phospho-L-histidine + D-Glucose <=> Protein histidine + alpha-D-Glucose 6-phosphate (R02738, EC 2.7.1.199). Catalysed by sugar PTS system EIIA component: crr; maltose/glucose PTS system EIICB component: malX (RHO15_06610).

Modules complete in this genome:
UDP-GlcNAc biosynthesis, prokaryotes, Fru-6P => UDP-GlcNAc (M00909)
UDP-MurNAc biosynthesis, Fru-6P => UDP-MurNAc (M00995)
